Polypeptide chain elongation in Streptomyces cadmiisoli

Class: Protein biosynthesis. Proteins placed by automatic annotation (unreviewed entries).

Other members. Genes: efp (DN051_31255, A0A2Z4J6K3)
